Organism: Zea mays B73
Source: MaizeGDB_E2P2_B73 E2P2 pathway table (computationally predicted pathway/genome database)

Reactions in order:
1. UDP-α-D-glucose + sulfite + H+ => UDP-α-D-sulfoquinovopyranose + H2O (EC 3.13.1.1)
   enzyme: UDP-sulfoquinovose synthase, encoded by Zm00001eb347070
2. UDP-α-D-sulfoquinovopyranose + a 1,2-diacyl-sn-glycerol => a 1,2-diacyl-3-(6-sulfo-α-D-quinovosyl)-sn-glycerol + UDP + H+ (EC 2.4.1)
   no enzyme is linked to this step in the database

Genes (1): Zm00001eb347070

Pathway name: sulfoquinovosyl diacylglycerol biosynthesis

Identifier: PWYQT-4427
Synonyms: SQDG biosynthesis
Pathway class: Fatty Acid and Lipid Biosynthesis
Evidence in the reference record: computational

Summary (from the reference record of this pathway):
Photosynthetic membranes, such as plant chloroplast membranes, need a certain amount of anionic lipids for their proper function. These anionic lipids can be either provided as phospholipids (i.e. phosphatidylglycerol) or sulfolipids (i.e. sulfoquinovosyldiacylglycerol or SQDG). SQDG is also classified as a glycolipid. However the characteristic structure of SQDG is the unique head group constituent sulfoquinovose, which is a derivative of glucose where 6-hydroxy is replaced by sulfonate. The synthesis of SQDG is not crucial under normal growth condition. It only becomes important when phosphate is limited[PMID 9465123]. Under such conditions, the increase of SQDG levels compensates the decrease of phospholipids and ensures a constant proportion of anionic lipids in chloroplast membranes [PMID 14675442].
